L-cysteine biosynthesis in Ligilactobacillus equi DPC 6820

Class: Amino-acid biosynthesis. Proteins placed by automatic annotation (unreviewed entries).

Sub-pathway: L-cysteine from L-serine
Step 2 of 2: cysteine synthase (EC 2.5.1.47). Genes: LEQ_1476c (V7I127)
  O-acetyl-L-serine + hydrogen sulfide = L-cysteine + acetate [RHEA:14829]
